Organism: Chondrus crispus
Source: MapMan bin assignment (Mercator4 X4, Ensembl Plants 39)

Genes assigned to this bin (1):
- CHC_T00008803001 (Ubiquitin carboxyl-terminal hydrolase)

MapMan bin: Protein degradation > peptide tagging > Related-to-Ubiquitin (RUB/NEDD8)-anchor modification (neddylation) > RUB maturation > UCH1 ubiquitin carboxyl-terminal hydrolase
Identifier: 19.4.3.2.1
Parent bin: Protein degradation > peptide tagging > Related-to-Ubiquitin (RUB/NEDD8)-anchor modification (neddylation) > RUB maturation
